EMBL GEMs Thermosipho melanesiensis BI429: Central Metabolism
Organism: Thermosipho melanesiensis BI429
4 reactions and 5 genes.
The model file names no subsystems; reactions are grouped by the subsystem or pathway that their identifiers have in BiGG, VMH, KEGG or MetaCyc, so a group may be only a fragment of its pathway.

reaction | equation | compartment | EC | gene rule | PMID
IBTMr: Isobutyryl-CoA mutase | Butanoyl-CoA <=> Isobutyryl-CoA | cytosol | 5.4.99.13 | WP_012056810.1 and WP_012058052.1 | -
INS2D: Inositol 2-dehydrogenase | Myo-Inositol + NAD+ => H+ + NADH + 2-Inosose | cytosol | 1.1.1.18 | WP_041426219.1 | -
OCOAT1: 3-oxoacid CoA-transferase (Succinyl-CoA: acetoacetate) | Acetoacetate + Succinyl-CoA => Acetoacetyl-CoA + Succinate | cytosol | 2.8.3.5 | WP_012057349.1 | -
PPDK: Pyruvate,phosphate dikinase. | ATP + Phosphate + Pyruvate => AMP + H+ + Phosphoenolpyruvate + Diphosphate | cytosol | 2.7.9.1 | WP_012056396.1 | -

Genes: WP_012056810.1, WP_012058052.1, WP_041426219.1, WP_012057349.1, WP_012056396.1